Folate biosynthesis - Curtobacterium pomorum
KEGG pathway cpom00790
Organism: Curtobacterium pomorum (Prokaryotes > Bacteria > Actinomycetota > Curtobacterium)
The steps and any description are KEGG's general ones. This genome's genes are matched to them by orthology.
Only part of this genome's gene assignments is listed here.
Class: Metabolism > Metabolism of cofactors and vitamins

Reactions
  7,8-Dihydroneopterin => 6-(Hydroxymethyl)-7,8-dihydropterin. 7,8-Dihydroneopterin <=> Glycolaldehyde + 6-(Hydroxymethyl)-7,8-dihydropterin (R03504, EC 4.1.2.25). Catalysed by 7,8-dihydroneopterin aldolase/epimerase/oxygenase: folB (ACGH48_00820).
  6-(Hydroxymethyl)-7,8-dihydropterin => 6-Hydroxymethyl-7,8-dihydropterin diphosphate. ATP + 6-(Hydroxymethyl)-7,8-dihydropterin <=> AMP + 6-Hydroxymethyl-7,8-dihydropterin diphosphate (R03503, EC 2.7.6.3). Catalysed by 2-amino-4-hydroxy-6-hydroxymethyldihydropteridine diphosphokinase: folK (ACGH48_00825).
  6-(Hydroxymethyl)-7,8-dihydropterin => Dihydropteroate. 6-(Hydroxymethyl)-7,8-dihydropterin + 4-Aminobenzoate <=> Dihydropteroate + H2O (R03066, EC 2.5.1.15). Catalysed by dihydropteroate synthase: folP (ACGH48_00815).
  6-Hydroxymethyl-7,8-dihydropterin diphosphate => Dihydropteroate. 6-Hydroxymethyl-7,8-dihydropterin diphosphate + 4-Aminobenzoate <=> Diphosphate + Dihydropteroate (R03067, EC 2.5.1.15). Catalysed by dihydropteroate synthase: folP.
  GTP => 2,5-Diamino-6-(5-phospho-D-ribosylamino)pyrimidin-4(3H)-one. GTP + 4 H2O <=> Formate + 2,5-Diamino-6-(5-phospho-D-ribosylamino)pyrimidin-4(3H)-one + 2 Orthophosphate (R00425, EC 3.5.4.25). Catalysed by 3,4-dihydroxy 2-butanone 4-phosphate synthase / GTP cyclohydrolase II: ribB (ACGH48_13570).
  GTP => (8S)-3',8-Cyclo-7,8-dihydroguanosine 5'-triphosphate. GTP + S-Adenosyl-L-methionine + Reduced acceptor <=> (8S)-3',8-Cyclo-7,8-dihydroguanosine 5'-triphosphate + 5'-Deoxyadenosine + L-Methionine + Acceptor (R09394, EC 4.1.99.22). Catalysed by GTP 3',8-cyclase: moaA (ACGH48_15180).
  (8S)-3',8-Cyclo-7,8-dihydroguanosine 5'-triphosphate => Precursor Z. (8S)-3',8-Cyclo-7,8-dihydroguanosine 5'-triphosphate + H2O <=> Precursor Z + Diphosphate (R11372, EC 4.6.1.17). Catalysed by cyclic pyranopterin monophosphate synthase: moaC (ACGH48_03470).
  7,8-Dihydroneopterin => 7,8-Dihydroxanthopterin. 7,8-Dihydroneopterin + Oxygen <=> 7,8-Dihydroxanthopterin + Formate + Glycolaldehyde (R11037, EC 1.13.11.81). Catalysed by 7,8-dihydroneopterin aldolase/epimerase/oxygenase: folB.
  7,8-Dihydroneopterin <=> 7,8-Dihydromonapterin (R11073, EC 5.1.99.8). Catalysed by 7,8-dihydroneopterin aldolase/epimerase/oxygenase: folB.
